Galactose metabolism in Gardnerella sp. DNF01162
Subsystem of 1973155.3 (emmamglass/bacterialvaginosis_interactions), a genome-scale metabolic model of Gardnerella sp. DNF01162. It holds 4 reactions and 7 genes.
The model file names no subsystems; reactions are grouped by the subsystem or pathway that their identifiers have in BiGG, VMH, KEGG or MetaCyc, so a group may be only a fragment of its pathway.
The model names genes by KEGG entries, such as nao:Y958_30200. These are probably homologs, not this organism's own genes.

1. Lactose galactohydrolase, EC 3.2.1.108
   beta-Lactose + H2O <=> beta D-Galactose + ALPHA-D-GLUCOSE  (cytosol)
   Genes: nao:Y958_30200 or bbf:BBB_0459

2. Sucrose Alpha-Glucohydrolase, EC 3.2.1.10, 3.2.1.20, 3.2.1.26
   Sucrose + H2O <=> D-Fructose + ALPHA-D-GLUCOSE  (cytosol)
   Genes: gwc:GWCH70_0704 or gva:HMPREF0424_1332

3. 4-epimerase, EC 5.1.3.2
   UDP-glucose <=> UDP-galactose  (cytosol)
   Genes: gva:HMPREF0424_1119

4. UDP-D-galactopyranose furanomutase, EC 5.4.99.9
   UDP-galactose <=> UDP-D-galacto-1,4-furanose  (cytosol)
   Genes: lacy:A4V08_23345 or gva:HMPREF0424_1179

Genes: lacy:A4V08_23345, gva:HMPREF0424_1179, nao:Y958_30200, bbf:BBB_0459, gwc:GWCH70_0704, gva:HMPREF0424_1332, gva:HMPREF0424_1119